Pyridoxal 5'-phosphate salvage in Leiothrix lutea

Class: Cofactor metabolism. Proteins placed by automatic annotation (unreviewed entries).

Sub-pathway: pyridoxal 5'-phosphate from pyridoxal
Step 1 of 1: pyridoxal kinase (EC 2.7.1.35). Genes: Pdxk (LEILUT_R12696, A0A7L1ZZB6)
  pyridoxal + ATP = pyridoxal 5'-phosphate + ADP + H(+) [RHEA:10224]
  pyridoxine + ATP = pyridoxine 5'-phosphate + ADP + H(+) [RHEA:25108]
  pyridoxamine + ATP = pyridoxamine 5'-phosphate + ADP + H(+) [RHEA:25104]

Not placed at a step:
Other members. Genes: Pnpo (LEILUT_R14088, A0A7L2ACF5)
